A KEGG organism pathway
Organism: Photorhabdus laumondii subsp. laumondii TTO1 (Prokaryotes > Bacteria > Enterobacteria > Photorhabdus)
Projected from a reference pathway through KEGG orthologs, so not all of it need apply to this organism.

Reaction sequence 1:
Step 1: Malonyl-[acyl-carrier protein] => Malonyl-[acp] methyl ester. S-Adenosyl-L-methionine + Malonyl-[acyl-carrier protein] <=> S-Adenosyl-L-homocysteine + Malonyl-[acp] methyl ester (R09543, EC 2.1.1.197). Catalysed by malonyl-CoA O-methyltransferase: bioC (plu1487).
Step 2: Malonyl-[acp] methyl ester => 3-Ketoglutaryl-[acp] methyl ester. Malonyl-[acp] methyl ester + Malonyl-[acyl-carrier protein] <=> 3-Ketoglutaryl-[acp] methyl ester + CO2 + Acyl-carrier protein (R10115, EC 2.3.1.179, 2.3.1.41). Catalysed by 3-oxoacyl-[acyl-carrier-protein] synthase I: fabB (plu3184); 3-oxoacyl-[acyl-carrier-protein] synthase II: fabF (plu2831), unnamed protein product (plu2217), unnamed protein product (plu4676), unnamed protein product (plu4190), unnamed protein product (plu1885).
Step 3: 3-Ketoglutaryl-[acp] methyl ester => 3-Hydroxyglutaryl-[acp] methyl ester. 3-Ketoglutaryl-[acp] methyl ester + NADPH + H+ <=> 3-Hydroxyglutaryl-[acp] methyl ester + NADP+ (R10116, EC 1.1.1.100). Catalysed by 3-oxoacyl-[acyl-carrier protein] reductase: fabG (plu2833), unnamed protein product (plu1541), unnamed protein product (plu4678), unnamed protein product (plu2075).
Step 4: 3-Hydroxyglutaryl-[acp] methyl ester => Enoylglutaryl-[acp] methyl ester. 3-Hydroxyglutaryl-[acp] methyl ester <=> Enoylglutaryl-[acp] methyl ester + H2O (R10117, EC 4.2.1.59). Catalysed by 3-hydroxyacyl-[acyl-carrier-protein] dehydratase: fabZ (plu0683).
Step 5: Enoylglutaryl-[acp] methyl ester => Glutaryl-[acp] methyl ester. Enoylglutaryl-[acp] methyl ester + NADPH + H+ <=> Glutaryl-[acp] methyl ester + NADP+ (R10118, EC 1.3.1.10). Catalysed by enoyl-[acyl-carrier protein] reductase I: fabI (plu2592).
Step 6: Glutaryl-[acp] methyl ester => 3-Ketopimeloyl-[acp] methyl ester. Glutaryl-[acp] methyl ester + Malonyl-[acyl-carrier protein] <=> 3-Ketopimeloyl-[acp] methyl ester + CO2 + Acyl-carrier protein (R10119, EC 2.3.1.179, 2.3.1.41). Catalysed by 3-oxoacyl-[acyl-carrier-protein] synthase I: fabB; 3-oxoacyl-[acyl-carrier-protein] synthase II: fabF, unnamed protein product.
Step 7: 3-Ketopimeloyl-[acp] methyl ester => 3-Hydroxypimeloyl-[acp] methyl ester. 3-Ketopimeloyl-[acp] methyl ester + NADPH + H+ <=> 3-Hydroxypimeloyl-[acp] methyl ester + NADP+ (R10120, EC 1.1.1.100). Catalysed by 3-oxoacyl-[acyl-carrier protein] reductase: fabG, unnamed protein product.
Step 8: 3-Hydroxypimeloyl-[acp] methyl ester => Enoylpimeloyl-[acp] methyl ester. 3-Hydroxypimeloyl-[acp] methyl ester <=> Enoylpimeloyl-[acp] methyl ester + H2O (R10121, EC 4.2.1.59). Catalysed by 3-hydroxyacyl-[acyl-carrier-protein] dehydratase: fabZ.
Step 9: Enoylpimeloyl-[acp] methyl ester => Pimeloyl-[acyl-carrier protein] methyl ester. Enoylpimeloyl-[acp] methyl ester + NADPH + H+ <=> Pimeloyl-[acyl-carrier protein] methyl ester + NADP+ (R10122, EC 1.3.1.10). Catalysed by enoyl-[acyl-carrier protein] reductase I: fabI.
Step 10: Pimeloyl-[acyl-carrier protein] methyl ester => Pimeloyl-[acyl-carrier protein]. Pimeloyl-[acyl-carrier protein] methyl ester + H2O <=> Pimeloyl-[acyl-carrier protein] + Methanol (R09725, EC 3.1.1.85). Catalysed by pimeloyl-[acyl-carrier protein] methyl ester esterase: bioH (plu0204).

Reaction sequence 2:
Step 1: Pimeloyl-[acyl-carrier protein] => 8-Amino-7-oxononanoate. Pimeloyl-[acyl-carrier protein] + L-Alanine <=> 8-Amino-7-oxononanoate + Acyl-carrier protein + CO2 (R10124, EC 2.3.1.47). Catalysed by 8-amino-7-oxononanoate synthase: bioF (plu1486), unnamed protein product (plu3565).
Step 2: New starting compound: Pimeloyl-CoA => 8-Amino-7-oxononanoate. Pimeloyl-CoA + L-Alanine <=> 8-Amino-7-oxononanoate + CoA + CO2 (R03210, EC 2.3.1.47). Catalysed by 8-amino-7-oxononanoate synthase: bioF, unnamed protein product.
Step 3: 8-Amino-7-oxononanoate => 7,8-Diaminononanoate. S-Adenosyl-L-methionine + 8-Amino-7-oxononanoate <=> S-Adenosyl-4-methylthio-2-oxobutanoate + 7,8-Diaminononanoate (R03231, EC 2.6.1.62). Catalysed by adenosylmethionine---8-amino-7-oxononanoate aminotransferase: bioA (plu1484).
Step 4: 7,8-Diaminononanoate => Dethiobiotin. ATP + 7,8-Diaminononanoate + CO2 <=> ADP + Orthophosphate + Dethiobiotin (R03182, EC 6.3.3.3). Catalysed by dethiobiotin synthetase: bioD (plu1488), unnamed protein product (plu2227).
Step 5: Dethiobiotin => Biotin. Dethiobiotin + Sulfur donor + 2 S-Adenosyl-L-methionine + 2 e- + 2 H+ <=> Biotin + 2 L-Methionine + 2 5'-Deoxyadenosine (R01078, EC 2.8.1.6). Catalysed by biotin synthase: bioB (plu1485).

Further reactions:
- 8-Amino-7-(carboxyamino)nonanoate => Dethiobiotin. 8-Amino-7-(carboxyamino)nonanoate + ATP <=> Dethiobiotin + ADP + Orthophosphate (R12934, EC 6.3.3.3). Catalysed by dethiobiotin synthetase: bioD, unnamed protein product.
- Biotin => Biotinyl-5'-AMP. ATP + Biotin <=> Diphosphate + Biotinyl-5'-AMP (R01074, EC 6.3.4.15). Catalysed by BirA family transcriptional regulator, biotin operon repressor / biotin---[acetyl-CoA-carboxylase] ligase: birA (plu4732).
- Biotinyl-5'-AMP => Holo-[carboxylase]. Biotinyl-5'-AMP + Apo-[carboxylase] <=> AMP + Holo-[carboxylase] (R05145, EC 6.3.4.15). Catalysed by BirA family transcriptional regulator, biotin operon repressor / biotin---[acetyl-CoA-carboxylase] ligase: birA.

The pathway described above: Biotin metabolism - Photorhabdus laumondii subsp. laumondii TTO1
KEGG pathway plu00780
Class: Metabolism > Metabolism of cofactors and vitamins

Modules complete in this genome:
- Biotin biosynthesis, pimeloyl-ACP/CoA => biotin (M00123)
- Pimeloyl-ACP biosynthesis, BioC-BioH pathway, malonyl-ACP => pimeloyl-ACP (M00572)
